# Mismatch repair - Francisella cf. novicida Fx1
KEGG pathway fcf03430
Organism: Francisella cf. novicida Fx1 (Prokaryotes > Bacteria > other Gammaproteobacteria > Francisella)
Projected from a reference pathway through KEGG orthologs, so not all of it need apply to this organism.
Class: Genetic Information Processing > Replication and repair

Genes
- FNFX1_1538: DNA mismatch repair protein MutS [K03555]
- FNFX1_0567: DNA mismatch repair protein MutL [K03572]
- FNFX1_1630: ATP-dependent DNA helicase UvrD/PcrA [K03657; EC 5.6.2.4]
- FNFX1_0780: ATP-dependent DNA helicase UvrD/PcrA/Rep family [K03657; EC 5.6.2.4]
- FNFX1_1226: Exodeoxyribonuclease I [K01141; EC 3.1.11.1]
- FNFX1_1216: Exodeoxyribonuclease VII large subunit [K03601; EC 3.1.11.6]
- FNFX1_1215: hypothetical protein [K03602; EC 3.1.11.6]
- FNFX1_0559: Single-stranded-DNA-specific exonuclease recJ [K07462; EC 3.1.-.-]
- FNFX1_0116: Single-stranded DNA-binding protein [K03111]
- FNFX1_0484: DNA polymerase III alpha subunit [K02337; EC 2.7.7.7]
- FNFX1_0002: DNA polymerase III beta subunit [K02338; EC 2.7.7.7]
- FNFX1_0162: DNA polymerase III subunits gamma and tau [K02343; EC 2.7.7.7]
- FNFX1_0169: DNA polymerase III delta subunit [K02340; EC 2.7.7.7]
- FNFX1_0541: DNA polymerase III delta prime subunit [K02341; EC 2.7.7.7]
- FNFX1_1002: DNA polymerase III epsilon subunit [K02342; EC 2.7.7.7]
- FNFX1_0213: DNA polymerase III (CHI subunit) protein [K02339; EC 2.7.7.7]
- FNFX1_1388: DNA ligase [K01972; EC 6.5.1.2]
